Peptidoglycan biosynthesis in Ruegeria halocynthiae

Class: Cell wall biogenesis. Proteins placed by automatic annotation (unreviewed entries).

Member: D-alanine--D-alanine ligase (EC 6.3.2.4). Genes: ddl (SAMN05444358_1011344, A0A1H2V4C0)
  2 D-alanine + ATP = D-alanyl-D-alanine + ADP + phosphate + H(+) [RHEA:11224]
Member: UDP-N-acetylmuramate dehydrogenase (EC 1.3.1.98). Genes: murB (SAMN05444358_1011345, A0A1H2V4G1)
  UDP-N-acetyl-alpha-D-muramate + NADP(+) = UDP-N-acetyl-3-O-(1-carboxyvinyl)-alpha-D-glucosamine + NADPH + H(+) [RHEA:12248]
Member: glutamate racemase (EC 5.1.1.3). Genes: murI (SAMN05444358_101866, A0A1H2TNA9)
  L-glutamate = D-glutamate [RHEA:12813]
Member: UDP-N-acetylmuramoyl-L-alanine--D-glutamate ligase (EC 6.3.2.9). Genes: murD (SAMN05444358_1011354, A0A1H2V4B5)
  UDP-N-acetyl-alpha-D-muramoyl-L-alanine + D-glutamate + ATP = UDP-N-acetyl-alpha-D-muramoyl-L-alanyl-D-glutamate + ADP + phosphate + H(+) [RHEA:16429]
Member: UDP-N-acetylglucosamine 1-carboxyvinyltransferase (EC 2.5.1.7). Genes: murA (SAMN05444358_11413, A0A1H3FAN3)
  phosphoenolpyruvate + UDP-N-acetyl-alpha-D-glucosamine = UDP-N-acetyl-3-O-(1-carboxyvinyl)-alpha-D-glucosamine + phosphate [RHEA:18681]
Member: UDP-N-acetylmuramate--L-alanine ligase (EC 6.3.2.8). Genes: murC (SAMN05444358_1011349, A0A1H2V4Y0)
  UDP-N-acetyl-alpha-D-muramate + L-alanine + ATP = UDP-N-acetyl-alpha-D-muramoyl-L-alanine + ADP + phosphate + H(+) [RHEA:23372]
Member: UDP-N-acetylmuramoyl-L-alanyl-D-glutamate--2,6-diaminopimelate ligase (EC 6.3.2.13). Genes: murE (SAMN05444358_1011358, A0A1H2V4P1)
  UDP-N-acetyl-alpha-D-muramoyl-L-alanyl-D-glutamate + meso-2,6-diaminopimelate + ATP = UDP-N-acetyl-alpha-D-muramoyl-L-alanyl-gamma-D-glutamyl-meso-2,6-diaminopimelate + ADP + phosphate + H(+) [RHEA:23676]
Member: peptidoglycan glycosyltransferase (EC 2.4.99.28). Genes: SAMN05444358_101445 (A0A1H2SEC1), mrdB (SAMN05444358_10374, A0A1H2Z2U1), mtgA (SAMN05444358_10520, A0A1H3B1G8), SAMN05444358_10923 (A0A1H3DNS2)
  [GlcNAc-(1->4)-Mur2Ac(oyl-L-Ala-gamma-D-Glu-L-Lys-D-Ala-D-Ala)](n)-di-trans,octa-cis-undecaprenyl diphosphate + beta-D-GlcNAc-(1->4)-Mur2Ac(oyl-L-Ala-gamma-D-Glu-L-Lys-D-Ala-D-Ala)-di-trans,octa-cis-undecaprenyl diphosphate = [GlcNAc-(1->4)-Mur2Ac(oyl-L-Ala-gamma-D-Glu-L-Lys-D-Ala-D-Ala)](n+1)-di-trans,octa-cis-undecaprenyl diphosphate + di-trans,octa-cis-undecaprenyl diphosphate + H(+) [RHEA:23708]
Member: UDP-N-acetylmuramoyl-tripeptide--D-alanyl-D-alanine ligase (EC 6.3.2.10). Genes: murF (SAMN05444358_1011357, A0A1H2V4J3)
  D-alanyl-D-alanine + UDP-N-acetyl-alpha-D-muramoyl-L-alanyl-gamma-D-glutamyl-meso-2,6-diaminopimelate + ATP = UDP-N-acetyl-alpha-D-muramoyl-L-alanyl-gamma-D-glutamyl-meso-2,6-diaminopimeloyl-D-alanyl-D-alanine + ADP + phosphate + H(+) [RHEA:28374]
Member: phospho-N-acetylmuramoyl-pentapeptide-transferase (EC 2.7.8.13). Genes: mraY (SAMN05444358_1011356, A0A1H2V5K4)
  UDP-N-acetyl-alpha-D-muramoyl-L-alanyl-gamma-D-glutamyl-meso-2,6-diaminopimeloyl-D-alanyl-D-alanine + di-trans,octa-cis-undecaprenyl phosphate = di-trans,octa-cis-undecaprenyl diphospho-N-acetyl-alpha-D-muramoyl-L-alanyl-D-glutamyl-meso-2,6-diaminopimeloyl-D-alanyl-D-alanine + UMP [RHEA:28386]
Member: undecaprenyldiphospho-muramoylpentapeptide beta-N-acetylglucosaminyltransferase (EC 2.4.1.227). Genes: murG (SAMN05444358_1011350, A0A1H2V4X0)
  di-trans,octa-cis-undecaprenyl diphospho-N-acetyl-alpha-D-muramoyl-L-alanyl-D-glutamyl-meso-2,6-diaminopimeloyl-D-alanyl-D-alanine + UDP-N-acetyl-alpha-D-glucosamine = di-trans,octa-cis-undecaprenyl diphospho-[N-acetyl-alpha-D-glucosaminyl-(1->4)]-N-acetyl-alpha-D-muramoyl-L-alanyl-D-glutamyl-meso-2,6-diaminopimeloyl-D-alanyl-D-alanine + UDP + H(+) [RHEA:31227]
Other members. Genes: SAMN05444358_101229 (A0A1H2RPN2), SAMN05444358_101734 (A0A1H2T9A2), SAMN05444358_101890 (A0A1H2TQS4), SAMN05444358_10353 (A0A1H2Z118), murJ (SAMN05444358_10391, A0A1H2Z4Y7), SAMN05444358_105107 (A0A1H3B9S1), SAMN05444358_10681 (A0A1H3C237), SAMN05444358_10986 (A0A1H3DU08)
